Organism: Kaistia hirudinis. Proteins placed by automatic annotation (unreviewed entries).

Sub-pathway: glycolate from 2-phosphoglycolate
Step 1 of 1: phosphoglycolate phosphatase (EC 3.1.3.18). Genes: GGR25_000926 (A0A840ALJ9)
  2-phosphoglycolate + H2O = glycolate + phosphate [RHEA:14369]

Pathway: glycolate biosynthesis (organic acid metabolism) in Kaistia hirudinis.
